Organism: Brevundimonas vancanneytii. Proteins placed by automatic annotation (unreviewed entries).

Sub-pathway: L-serine from 3-phospho-D-glycerate
Step 1 of 3: phosphoglycerate dehydrogenase (EC 1.1.1.95); 2-oxoglutarate reductase (EC 1.1.1.399). Genes: serA (NCTC9239_00854, A0A4P1JXJ4)
  (2R)-3-phosphoglycerate + NAD(+) = 3-phosphooxypyruvate + NADH + H(+) [RHEA:12641]
  (R)-2-hydroxyglutarate + NAD(+) = 2-oxoglutarate + NADH + H(+) [RHEA:49612]
Step 2 of 3: phosphoserine transaminase (EC 2.6.1.52). Genes: serC (NCTC9239_00749, A0A4P1JY48)
  O-phospho-L-serine + 2-oxoglutarate = 3-phosphooxypyruvate + L-glutamate [RHEA:14329]

Pathway: L-serine biosynthesis (amino-acid biosynthesis) in Brevundimonas vancanneytii.
